Pathway: Fructose and mannose metabolism - Pongo abelii (Sumatran orangutan)
KEGG pathway pon00051
Organism: Pongo abelii (Sumatran orangutan) (Eukaryotes > Animals > Mammals > Primates)
The steps and any description are KEGG's general ones. This genome's genes are matched to them by orthology.
Class: Metabolism > Carbohydrate metabolism

## GDP-Man biosynthesis, Man => GDP-Man (module M01015, complete in this genome)
1. D-Mannose => D-Mannose 6-phosphate. ATP + D-Mannose <=> ADP + D-Mannose 6-phosphate (R01326, EC 2.7.1.1). Catalysed by hexokinase: HK1 (100172246), HKDC1 (100433183), HK3 (100458288), HK2 (100460834).
2. D-Mannose 6-phosphate <=> D-Mannose 1-phosphate (R01818, EC 5.4.2.8). Catalysed by phosphomannomutase: PMM2 (100435945), PMM1 (100445818).
3. D-Mannose 1-phosphate => GDP-mannose. GTP + D-Mannose 1-phosphate <=> Diphosphate + GDP-mannose (R00885, EC 2.7.7.13). Catalysed by mannose-1-phosphate guanylyltransferase: GMPPB (100436355), GMPPA (100452804).

## GDP-L-Fuc biosynthesis, GDP-Man => GDP-L-Fuc (module M01016, complete in this genome)
1. GDP-mannose => GDP-4-dehydro-6-deoxy-D-mannose. GDP-mannose <=> GDP-4-dehydro-6-deoxy-D-mannose + H2O (R00888, EC 4.2.1.47). Catalysed by GDPmannose 4,6-dehydratase: GMDS (100443256).
2. GDP-4-dehydro-6-deoxy-D-mannose => GDP-L-fucose. GDP-L-fucose + NADP+ <=> GDP-4-dehydro-6-deoxy-D-mannose + NADPH + H+ (R05692, EC 1.1.1.271). Catalysed by GDP-L-fucose synthase: GFUS (100172434).

## Further reactions
- D-Fructose 6-phosphate <=> D-Mannose 6-phosphate. D-Mannose 6-phosphate <=> D-Fructose 6-phosphate (R00772, EC 5.3.1.8). Catalysed by mannose-6-phosphate isomerase: MPI (100461189).
- D-Fructose => D-Fructose 6-phosphate. ATP + D-Fructose <=> ADP + D-Fructose 6-phosphate (R00760, EC 2.7.1.1). Catalysed by hexokinase: HK1, HKDC1, HK3, HK2.
- D-Fructose 6-phosphate => D-Fructose 1,6-bisphosphate. ATP + D-Fructose 6-phosphate <=> ADP + D-Fructose 1,6-bisphosphate (R00756, EC 2.7.1.11). Catalysed by 6-phosphofructokinase 1: PFKM (100172585), PFKL (100173235), PFKP (100173619).
- D-Fructose 1,6-bisphosphate => D-Fructose 6-phosphate. D-Fructose 1,6-bisphosphate + H2O <=> D-Fructose 6-phosphate + Orthophosphate (R00762, EC 3.1.3.11). Catalysed by fructose-1,6-bisphosphatase I: 100454088, FBP2 (100455787), FBP1 (100456152).
- D-Fructose 1,6-bisphosphate <=> D-Glyceraldehyde 3-phosphate. D-Fructose 1,6-bisphosphate <=> Glycerone phosphate + D-Glyceraldehyde 3-phosphate (R01068, EC 4.1.2.13). Catalysed by fructose-bisphosphate aldolase, class I: ALDOA (100174098), ALDOB (100174217), ALDOC (100446169).
- D-Glyceraldehyde 3-phosphate <=> Glycerone phosphate (R01015, EC 5.3.1.1). Catalysed by triosephosphate isomerase (TIM): TPI1 (100172948).
- beta-D-Fructose 2,6-bisphosphate => D-Fructose 6-phosphate. beta-D-Fructose 2,6-bisphosphate + H2O <=> D-Fructose 6-phosphate + Orthophosphate (R00763, EC 3.1.3.46). Catalysed by 6-phosphofructo-2-kinase / fructose-2,6-biphosphatase 3: PFKFB3 (100172898); fructose-2,6-bisphosphatase: TIGAR (100458705); 6-phosphofructo-2-kinase / fructose-2,6-biphosphatase 1: PFKFB1 (100434125); 6-phosphofructo-2-kinase / fructose-2,6-biphosphatase 2: PFKFB2 (100174086); 6-phosphofructo-2-kinase / fructose-2,6-biphosphatase 4: PFKFB4 (100451045).
- D-Fructose => D-Fructose 1-phosphate. ATP + D-Fructose <=> ADP + D-Fructose 1-phosphate (R00866, EC 2.7.1.3). Catalysed by ketohexokinase: KHK (100447147).
- D-Fructose 1-phosphate <=> Glycerone phosphate + D-Glyceraldehyde (R02568, EC 4.1.2.13). Catalysed by fructose-bisphosphate aldolase, class I: ALDOA, ALDOB, ALDOC.
- D-Glyceraldehyde => D-Glyceraldehyde 3-phosphate. ATP + D-Glyceraldehyde <=> ADP + D-Glyceraldehyde 3-phosphate (R01059, EC 2.7.1.28). Catalysed by triose/dihydroxyacetone kinase / FAD-AMP lyase (cyclizing): TKFC (100439500).
- beta-D-Fructose 2,6-bisphosphate => beta-D-Fructose 6-phosphate. beta-D-Fructose 2,6-bisphosphate + H2O <=> beta-D-Fructose 6-phosphate + Orthophosphate (R02731, EC 3.1.3.46). Catalysed by 6-phosphofructo-2-kinase / fructose-2,6-biphosphatase 3: PFKFB3; fructose-2,6-bisphosphatase: TIGAR.
- D-Sorbitol <=> D-Fructose. D-Sorbitol + NAD+ <=> D-Fructose + NADH + H+ (R00875, EC 1.1.1.14). Catalysed by L-iditol 2-dehydrogenase: SORD (100173784), 100444417.
- D-Sorbitol <=> alpha-D-Glucose. D-Sorbitol + NADP+ <=> alpha-D-Glucose + NADPH + H+ (R01787, EC 1.1.1.21). Catalysed by aldehyde reductase: AKR1B1 (100444840), AKR1B10 (100445201), 100445574.
- L-Fucose => L-Fucose 1-phosphate. ATP + L-Fucose <=> ADP + L-Fucose 1-phosphate (R03161, EC 2.7.1.52). Catalysed by fucokinase: FCSK (100454490).
- L-Fucose 1-phosphate <=> GDP-L-fucose. GTP + L-Fucose 1-phosphate <=> Diphosphate + GDP-L-fucose (R01951, EC 2.7.7.30). Catalysed by fucose-1-phosphate guanylyltransferase: FPGT (100173506).
- L-Fucose => L-Fucono-1,5-lactone. L-Fucose + NAD+ <=> L-Fucono-1,5-lactone + NADH + H+ (R08926, EC 1.1.1.122). Catalysed by D-threo-aldose 1-dehydrogenase: HSD17B14 (100447666).
- L-Fuconate => 2-Dehydro-3-deoxy-L-fuconate. L-Fuconate <=> 2-Dehydro-3-deoxy-L-fuconate + H2O (R03688, EC 4.2.1.68). Catalysed by L-fuconate dehydratase: ENOSF1 (100172579).
- alpha-L-Fucopyranose <=> beta-L-Fucopyranose (R10764, EC 5.1.3.29). Catalysed by L-fucose mutarotase: FUOM (100448591), 100452150.

## Modules complete in this genome
- GDP-L-Fuc biosynthesis, GDP-Man => GDP-L-Fuc (M01016)
- GDP-Man biosynthesis, Man => GDP-Man (M01015)
- GDP-Man biosynthesis, Fru-6P => GDP-Man (M01000)
